Pathway: Teichoic acid biosynthesis - Halapricum salinum
KEGG pathway hsn00552
Organism: Halapricum salinum (Prokaryotes > Archaea > Methanobacteriota > Halapricum)
Derived from the reference map by orthology, which does not show that the pathway is active here.
Class: Metabolism > Glycan biosynthesis and metabolism

[Reactions]
di-trans,poly-cis-Undecaprenyl diphosphate => di-trans,poly-cis-Undecaprenyl phosphate. di-trans,poly-cis-Undecaprenyl diphosphate + H2O <=> di-trans,poly-cis-Undecaprenyl phosphate + Orthophosphate (R05627, EC 3.6.1.27). Catalysed by undecaprenyl-diphosphatase: DV733_10615.
